A KEGG organism pathway
Organism: Cinclus cinclus (white-throated dipper) (Eukaryotes > Animals > Birds > Passeriformes)
The steps and any description are KEGG's general ones. This genome's genes are matched to them by orthology.
Only part of this genome's gene assignments is listed here.

## Reaction sequence 1
(1) Uracil <=> 5,6-Dihydrouracil. 5,6-Dihydrouracil + NADP+ <=> Uracil + NADPH + H+ (R00978, EC 1.3.1.2). Catalysed by dihydropyrimidine dehydrogenase (NADP+): DPYD (134047002).
(2) 5,6-Dihydrouracil <=> 3-Ureidopropionate. 5,6-Dihydrouracil + H2O <=> 3-Ureidopropionate (R02269, EC 3.5.2.2). Catalysed by dihydropyrimidinase: DPYS (134050344).
(3) 3-Ureidopropionate => beta-Alanine. 3-Ureidopropionate + H2O <=> beta-Alanine + CO2 + Ammonia (R00905, EC 3.5.1.6). Catalysed by beta-ureidopropionase: UPB1 (134050844).
(4) New starting compound: Thymine <=> (R)-5,6-Dihydrothymine. (R)-5,6-Dihydrothymine + NADP+ <=> Thymine + NADPH + H+ (R01415, EC 1.3.1.2). Catalysed by dihydropyrimidine dehydrogenase (NADP+): DPYD.
(5) (R)-5,6-Dihydrothymine <=> (R)-3-Ureidoisobutyrate. (R)-5,6-Dihydrothymine + H2O <=> (R)-3-Ureidoisobutyrate (R03055, EC 3.5.2.2). Catalysed by dihydropyrimidinase: DPYS.
(6) (R)-3-Ureidoisobutyrate => (R)-3-Amino-2-methylpropanoate. (R)-3-Ureidoisobutyrate + H2O <=> (R)-3-Amino-2-methylpropanoate + CO2 + Ammonia (R04666, EC 3.5.1.6). Catalysed by beta-ureidopropionase: UPB1.

## Reaction sequence 2
(1) UDP => dUDP. dUDP + Thioredoxin disulfide + H2O <=> Thioredoxin + UDP (R02018, EC 1.17.4.1). Catalysed by ribonucleoside-diphosphate reductase subunit M1: RRM1 (134058152); ribonucleoside-diphosphate reductase subunit M2: RRM2 (134041624), RRM2B (134050320).
(2) dUDP <=> dUTP. ATP + dUDP <=> ADP + dUTP (R02331, EC 2.7.4.6). Catalysed by nucleoside-diphosphate kinase: NME6 (134043334), NME3 (134050665), NME4 (134050666), 134051893, NME7 (134058257).
(3) dUTP => dUMP. dUTP + H2O <=> dUMP + Diphosphate (R02100, EC 3.6.1.23). Catalysed by dUTP diphosphatase: DUT (134049125).
(4) dUMP => dTMP. dUMP + 5,10-Methylenetetrahydrofolate <=> Dihydrofolate + dTMP (R02101, EC 2.1.1.45). Catalysed by thymidylate synthase: TYMS (134048990).
(5) dTMP => dTDP. ATP + dTMP <=> ADP + dTDP (R02094, EC 2.7.4.9). Catalysed by dTMP kinase: DTYMK (134047797).
(6) dTDP <=> dTTP. ATP + dTDP <=> ADP + dTTP (R02093, EC 2.7.4.6). Catalysed by nucleoside-diphosphate kinase: NME6, NME3, NME4, 134051893, NME7.

## Reaction sequence 3
(1) UMP <=> UDP. ATP + UMP <=> ADP + UDP (R00158, EC 2.7.4.14). Catalysed by UMP-CMP kinase: CMPK1 (134046827); UMP-CMP kinase 2, mitochondrial: CMPK2 (134041902).
(2) UDP <=> UTP. ATP + UDP <=> ADP + UTP (R00156, EC 2.7.4.6). Catalysed by nucleoside-diphosphate kinase: NME6, NME3, NME4, 134051893, NME7.
(3) UTP => CTP. ATP + UTP + Ammonia <=> ADP + Orthophosphate + CTP (R00571, EC 6.3.4.2). Catalysed by CTP synthase: CTPS2 (134041364), CTPS1 (134053827). Alternatively: ATP + UTP + L-Glutamine + H2O <=> ADP + Orthophosphate + CTP + L-Glutamate (R00573, EC 6.3.4.2). Catalysed by CTP synthase: CTPS2, CTPS1.
(4) CTP <=> CDP. ATP + CDP <=> ADP + CTP (R00570, EC 2.7.4.6). Catalysed by nucleoside-diphosphate kinase: NME6, NME3, NME4, 134051893, NME7.

## Reaction sequence 4
(1) ADP => dADP. dADP + Thioredoxin disulfide + H2O <=> Thioredoxin + ADP (R02017, EC 1.17.4.1). Catalysed by ribonucleoside-diphosphate reductase subunit M1: RRM1; ribonucleoside-diphosphate reductase subunit M2: RRM2, RRM2B.
(2) dADP => dATP. ATP + dADP <=> ADP + dATP (R01137, EC 2.7.4.6). Catalysed by nucleoside-diphosphate kinase: NME6, NME3, NME4, 134051893, NME7.
(3) New starting compound: GDP => dGDP. dGDP + Thioredoxin disulfide + H2O <=> GDP + Thioredoxin (R02019, EC 1.17.4.1). Catalysed by ribonucleoside-diphosphate reductase subunit M1: RRM1; ribonucleoside-diphosphate reductase subunit M2: RRM2, RRM2B.
(4) dGDP => dGTP. ATP + dGDP <=> ADP + dGTP (R01857, EC 2.7.4.6). Catalysed by nucleoside-diphosphate kinase: NME6, NME3, NME4, 134051893, NME7.
(5) New starting compound: CDP => dCDP. dCDP + Thioredoxin disulfide + H2O <=> Thioredoxin + CDP (R02024, EC 1.17.4.1). Catalysed by ribonucleoside-diphosphate reductase subunit M1: RRM1; ribonucleoside-diphosphate reductase subunit M2: RRM2, RRM2B.
(6) dCDP <=> dCTP. ATP + dCDP <=> ADP + dCTP (R02326, EC 2.7.4.6). Catalysed by nucleoside-diphosphate kinase: NME6, NME3, NME4, 134051893, NME7.
(7) New starting compound: UDP => dUDP. Reaction R02018 (RRM1, RRM2, RRM2B), as in step 1 of reaction sequence 2.
(8) dUDP <=> dUTP. Reaction R02331 (NME6, NME3, NME4, 134051893, NME7), as in step 2 of reaction sequence 2.

## Reaction sequence 5
(1) L-Glutamine => Carbamoyl phosphate. 2 ATP + L-Glutamine + HCO3- + H2O <=> 2 ADP + Orthophosphate + L-Glutamate + Carbamoyl phosphate (R00575, EC 6.3.5.5). Catalysed by carbamoyl-phosphate synthase / aspartate carbamoyltransferase / dihydroorotase: CAD (134041517).
(2) Carbamoyl phosphate => N-Carbamoyl-L-aspartate. Carbamoyl phosphate + L-Aspartate <=> Orthophosphate + N-Carbamoyl-L-aspartate (R01397, EC 2.1.3.2). Catalysed by carbamoyl-phosphate synthase / aspartate carbamoyltransferase / dihydroorotase: CAD.
(3) N-Carbamoyl-L-aspartate <=> (S)-Dihydroorotate. (S)-Dihydroorotate + H2O <=> N-Carbamoyl-L-aspartate (R01993, EC 3.5.2.3). Catalysed by carbamoyl-phosphate synthase / aspartate carbamoyltransferase / dihydroorotase: CAD.
(4) (S)-Dihydroorotate <=> Orotate. (S)-Dihydroorotate + Quinone <=> Orotate + Hydroquinone (R01868, EC 1.3.5.2). Catalysed by dihydroorotate dehydrogenase: DHODH (134048294).
(5) Orotate + 5-Phospho-alpha-D-ribose 1-diphosphate <=> Orotidine 5'-phosphate. Orotidine 5'-phosphate + Diphosphate <=> Orotate + 5-Phospho-alpha-D-ribose 1-diphosphate (R01870, EC 2.4.2.10). Catalysed by uridine monophosphate synthetase: UMPS (134047387).
(6) Orotidine 5'-phosphate => UMP. Orotidine 5'-phosphate <=> UMP + CO2 (R00965, EC 4.1.1.23). Catalysed by uridine monophosphate synthetase: UMPS.

## Further reactions
- UMP => Uridine. UMP + H2O <=> Uridine + Orthophosphate (R00963, EC 3.1.3.5). Catalysed by 5'-nucleotidase: NT5C1B (134042405), 134045034, NT5C2 (134046053), NT5M (134050560), NT5C (134051903), NT5C1A (134053869), 134054757; 5'-nucleotidase: NT5E (134041712).
- Uridine => UMP. ATP + Uridine <=> ADP + UMP (R00964, EC 2.7.1.48). Catalysed by uridine kinase: 134041523, UCK2 (134046773), UCKL1 (134051202), UCK1 (134051844).
- Uracil <=> Pseudouridine 5'-phosphate. Uracil + D-Ribose 5-phosphate <=> Pseudouridine 5'-phosphate + H2O (R01055, EC 4.2.1.70). Catalysed by pseudouridylate synthase / pseudouridine kinase: 134043001.
- Uridine => UMP. UTP + Uridine <=> UDP + UMP (R00967). Catalysed by uridine kinase: 134041523, UCK2, UCKL1, UCK1.
- Uridine => UMP. GTP + Uridine <=> GDP + UMP (R00968, EC 2.7.1.48). Catalysed by uridine kinase: 134041523, UCK2, UCKL1, UCK1.
- Uridine => UMP. ITP + Uridine <=> IDP + UMP (R00970). Catalysed by uridine kinase: 134041523, UCK2, UCKL1, UCK1.
- Uridine <=> Uracil. Uridine + Orthophosphate <=> Uracil + alpha-D-Ribose 1-phosphate (R01876, EC 2.4.2.3). Catalysed by uridine phosphorylase: UPP2 (134047107), UPP1 (134048273).
- Uridine => UMP. dGTP + Uridine <=> dGDP + UMP (R01880). Catalysed by uridine kinase: 134041523, UCK2, UCKL1, UCK1.
- Uridine => UMP. dTTP + Uridine <=> dTDP + UMP (R02097). Catalysed by uridine kinase: 134041523, UCK2, UCKL1, UCK1.
- Uridine => UMP. dCTP + Uridine <=> dCDP + UMP (R02327). Catalysed by uridine kinase: 134041523, UCK2, UCKL1, UCK1.
- Uridine => UMP. dUTP + Uridine <=> dUDP + UMP (R02332). Catalysed by uridine kinase: 134041523, UCK2, UCKL1, UCK1.
- UDP => UMP. UDP + H2O <=> UMP + Orthophosphate (R00155, EC 3.6.1.5, 3.6.1.6). Catalysed by apyrase: ENTPD1 (134046183), ENTPD3 (134046315), 134051688, ENTPD8 (134051716), 134051750; ectonucleoside triphosphate diphosphohydrolase 5/6: ENTPD6 (134042314), ENTPD5 (134045352); soluble calcium-activated nucleotidase 1: CANT1 (134051983); ectonucleoside triphosphate diphosphohydrolase 4: ENTPD4 (134054796).
- dUMP => dUDP. ATP + dUMP <=> ADP + dUDP (R02098, EC 2.7.4.9). Catalysed by dTMP kinase: DTYMK.
- dUMP => Deoxyuridine. dUMP + H2O <=> Deoxyuridine + Orthophosphate (R02102, EC 3.1.3.5, 3.1.3.89). Catalysed by 5'-nucleotidase: NT5C1B, 134045034, NT5C2, NT5M, NT5C, NT5C1A, 134054757; 5'-deoxynucleotidase: HDDC2 (134041801); 5'-nucleotidase: NT5E.
- Deoxyuridine => dUMP. ATP + Deoxyuridine <=> ADP + dUMP (R02099, EC 2.7.1.21). Catalysed by thymidine kinase: 134048178, 134048195, 134048379, TK1 (134052085).
- Deoxyuridine <=> Uracil. Deoxyuridine + Orthophosphate <=> Uracil + 2-Deoxy-D-ribose 1-phosphate (R02484, EC 2.4.2.3, 2.4.2.4). Catalysed by uridine phosphorylase: UPP2, UPP1; thymidine phosphorylase: TYMP (134043838).
- dTMP => Thymidine. dTMP + H2O <=> Thymidine + Orthophosphate (R01569, EC 3.1.3.5, 3.1.3.89). Catalysed by 5'-nucleotidase: NT5C1B, 134045034, NT5C2, NT5M, NT5C, NT5C1A, 134054757; 5'-deoxynucleotidase: HDDC2; 5'-nucleotidase: NT5E.
- Thymidine => dTMP. ATP + Thymidine <=> ADP + dTMP (R01567, EC 2.7.1.21). Catalysed by thymidine kinase: 134048178, 134048195, 134048379, TK1.
- Thymidine <=> Thymine + 2-Deoxy-D-ribose 1-phosphate. Thymidine + Orthophosphate <=> Thymine + 2-Deoxy-D-ribose 1-phosphate (R01570, EC 2.4.2.4). Catalysed by thymidine phosphorylase: TYMP.
- dTDP => dTMP. dTDP + H2O <=> dTMP + Orthophosphate (R02092, EC 3.6.1.5). Catalysed by apyrase: ENTPD1, ENTPD3, 134051688, ENTPD8, 134051750.
- dTTP => dTDP. dTTP + H2O <=> dTDP + Orthophosphate (R02095, EC 3.6.1.5). Catalysed by apyrase: ENTPD1, ENTPD3, 134051688, ENTPD8, 134051750.
- dTTP => dTMP. dTTP + H2O <=> dTMP + Diphosphate (R11323, EC 3.6.1.9, 3.6.1.-). Catalysed by ectonucleotide pyrophosphatase/phosphodiesterase family member 1/3: ENPP1 (134041821), ENPP3 (134041822); putative bifunctional nucleoside triphosphate pyrophosphatase / methyltransferase: ASMTL (134057956).
- UTP => UDP. UTP + H2O <=> UDP + Orthophosphate (R00159, EC 3.6.1.5). Catalysed by apyrase: ENTPD1, ENTPD3, 134051688, ENTPD8, 134051750.
- UTP => UMP. UTP + H2O <=> UMP + Diphosphate (R00662, EC 3.6.1.9, 3.6.1.-). Catalysed by ectonucleotide pyrophosphatase/phosphodiesterase family member 1/3: ENPP1, ENPP3; putative bifunctional nucleoside triphosphate pyrophosphatase / methyltransferase: ASMTL.
- CTP => CMP. CTP + H2O <=> CMP + Diphosphate (R00515, EC 3.6.1.9, 3.6.1.-). Catalysed by ectonucleotide pyrophosphatase/phosphodiesterase family member 1/3: ENPP1, ENPP3; putative bifunctional nucleoside triphosphate pyrophosphatase / methyltransferase: ASMTL.
- Cytidine => CMP. ATP + Cytidine <=> ADP + CMP (R00513, EC 2.7.1.48). Catalysed by uridine kinase: 134041523, UCK2, UCKL1, UCK1.
- CMP => Cytidine. CMP + H2O <=> Cytidine + Orthophosphate (R00511, EC 3.1.3.5, 3.1.3.91). Catalysed by 5'-nucleotidase: NT5C1B, 134045034, NT5C2, NT5M, NT5C, NT5C1A, 134054757; 5'-nucleotidase: NT5E; 7-methylguanosine nucleotidase: NT5C3B (134053267), NT5C3A (134054174).
- Cytidine => CMP. UTP + Cytidine <=> UDP + CMP (R00516). Catalysed by uridine kinase: 134041523, UCK2, UCKL1, UCK1.
- CMP <=> CDP. ATP + CMP <=> ADP + CDP (R00512, EC 2.7.4.14). Catalysed by UMP-CMP kinase: CMPK1; UMP-CMP kinase 2, mitochondrial: CMPK2.
- CDP => CMP. CDP + H2O <=> CMP + Orthophosphate (R00514, EC 3.6.1.5). Catalysed by apyrase: ENTPD1, ENTPD3, 134051688, ENTPD8, 134051750.
- dCMP => dUMP. dCMP + H2O <=> dUMP + Ammonia (R01663, EC 3.5.4.12). Catalysed by dCMP deaminase: DCTD (134044382).
- dCMP => Deoxycytidine. dCMP + H2O <=> Deoxycytidine + Orthophosphate (R01664, EC 3.1.3.5, 3.1.3.89). Catalysed by 5'-nucleotidase: NT5C1B, 134045034, NT5C2, NT5M, NT5C, NT5C1A, 134054757; 5'-deoxynucleotidase: HDDC2; 5'-nucleotidase: NT5E.
- Deoxycytidine => dCMP. ATP + Deoxycytidine <=> ADP + dCMP (R01666, EC 2.7.1.74). Catalysed by deoxycitidine/deoxyadenosine/deoxyguanosine kinase: DCK (134044722), 134049432.
- dCMP <=> dCDP. ATP + dCMP <=> ADP + dCDP (R01665, EC 2.7.4.14). Catalysed by UMP-CMP kinase: CMPK1; UMP-CMP kinase 2, mitochondrial: CMPK2.
- 2'-Deoxy-5-hydroxymethylcytidine-5'-diphosphate => 2'-Deoxy-5-hydroxymethylcytidine-5'-triphosphate. 2'-Deoxy-5-hydroxymethylcytidine-5'-diphosphate + ATP <=> 2'-Deoxy-5-hydroxymethylcytidine-5'-triphosphate + ADP (R00139, EC 2.7.4.6). Catalysed by nucleoside-diphosphate kinase: NME6, NME3, NME4, 134051893, NME7.
- Deoxycytidine => Deoxyuridine. Deoxycytidine + H2O <=> Deoxyuridine + Ammonia (R02485, EC 3.5.4.5). Catalysed by cytidine deaminase: CDA (134053005); cytidine deaminase: CDADC1 (134057752).
- Cytidine => CMP. GTP + Cytidine <=> GDP + CMP (R00517, EC 2.7.1.48). Catalysed by uridine kinase: 134041523, UCK2, UCKL1, UCK1.
- Cytidine => CMP. dATP + Cytidine <=> dADP + CMP (R01548). Catalysed by uridine kinase: 134041523, UCK2, UCKL1, UCK1.
- Cytidine => Uridine. Cytidine + H2O <=> Uridine + Ammonia (R01878, EC 3.5.4.5). Catalysed by cytidine deaminase: CDA; cytidine deaminase: CDADC1.
- Cytidine => CMP. dGTP + Cytidine <=> dGDP + CMP (R02091). Catalysed by uridine kinase: 134041523, UCK2, UCKL1, UCK1.
- Cytidine => CMP. dCTP + Cytidine <=> dCDP + CMP (R02371). Catalysed by uridine kinase: 134041523, UCK2, UCKL1, UCK1.
- Cytidine => CMP. dUTP + Cytidine <=> dUDP + CMP (R02372). Catalysed by uridine kinase: 134041523, UCK2, UCKL1, UCK1.
- CTP => CDP. CTP + H2O <=> CDP + Orthophosphate (R00569, EC 3.6.1.5). Catalysed by apyrase: ENTPD1, ENTPD3, 134051688, ENTPD8, 134051750.
- P1,P4-Bis(5'-uridyl) tetraphosphate => UTP. P1,P4-Bis(5'-uridyl) tetraphosphate + H2O <=> UTP + UMP (R00969, EC 3.6.1.17). Catalysed by bis(5'-nucleosidyl)-tetraphosphatase: NUDT2 (134056444).
- Pseudouridine => Pseudouridine 5'-phosphate. ATP + Pseudouridine <=> ADP + Pseudouridine 5'-phosphate (R03315, EC 2.7.1.83). Catalysed by pseudouridylate synthase / pseudouridine kinase: 134043001.

The pathway described above: Pyrimidine metabolism - Cinclus cinclus (white-throated dipper)
KEGG pathway ccic00240
Class: Metabolism > Nucleotide metabolism

## Modules complete in this genome
- Pyrimidine degradation, uracil => beta-alanine, thymine => 3-aminoisobutanoate (M00046)
- Pyrimidine ribonucleotide biosynthesis, UMP => UDP/UTP,CDP/CTP (M00052)
- Deoxyribonucleotide biosynthesis, ADP/GDP/CDP/UDP => dATP/dGTP/dCTP/dUTP (M00053)
- Pyrimidine deoxyribonucleotide biosynthesis, UDP => dTTP (M00938)
